L-homocysteine biosynthesis in Pseudomethylobacillus aquaticus

Class: Amino-acid biosynthesis. Proteins placed by automatic annotation (unreviewed entries).

Sub-pathway: L-homocysteine from S-adenosyl-L-homocysteine
Step 1 of 1: adenosylhomocysteinase (EC 3.13.2.1). Genes: ahcY (ED236_08705, A0A3N0UZ23)
  S-adenosyl-L-homocysteine + H2O = L-homocysteine + adenosine [RHEA:21708]
